Nitrogen metabolism - Microbacterium sp. No. 7
KEGG pathway mio00910
Organism: Microbacterium sp. No. 7 (Prokaryotes > Bacteria > Actinomycetota > Microbacterium)
The steps and any description are KEGG's general ones. This genome's genes are matched to them by orthology.
Class: Metabolism > Energy metabolism

Reactions
- Nitrite => Nitric oxide. Nitric oxide + H2O + Ferricytochrome c <=> Nitrite + Ferrocytochrome c + H+ (R00783, EC 1.7.2.1). Catalysed by nitrite reductase (NO-forming): AOA12_21000.
- Nitrite => Nitric oxide. Nitric oxide + H2O + Oxidized azurin <=> Nitrite + Reduced azurin + H+ (R00785, EC 1.7.2.1). Catalysed by nitrite reductase (NO-forming): AOA12_21000.
- Nitrite => Ammonia. Ammonia + 3 NAD+ + 2 H2O <=> Nitrite + 3 NADH + 3 H+ (R00787, EC 1.7.1.15). Catalysed by nitrite reductase (NADH) large subunit: AOA12_02240; nitrite reductase (NADH) small subunit: AOA12_02245.
- Ammonia => L-Glutamine. ATP + L-Glutamate + Ammonia <=> ADP + Orthophosphate + L-Glutamine (R00253, EC 6.3.1.2). Catalysed by glutamine synthetase: AOA12_11275, AOA12_11315.
- L-Glutamate <=> Ammonia. L-Glutamate + NAD+ + H2O <=> 2-Oxoglutarate + Ammonia + NADH + H+ (R00243, EC 1.4.1.2). Catalysed by glutamate dehydrogenase: AOA12_00105.
- L-Glutamate <=> Ammonia. L-Glutamate + NADP+ + H2O <=> 2-Oxoglutarate + Ammonia + NADPH + H+ (R00248, EC 1.4.1.13, 1.4.1.4). Catalysed by glutamate dehydrogenase (NADP+): AOA12_07865; glutamate synthase (NADPH) large chain: AOA12_06620, AOA12_09875; glutamate synthase (NADPH) small chain: gltD (AOA12_09880).
- L-Glutamine => L-Glutamate. 2 L-Glutamate + NADP+ <=> L-Glutamine + 2-Oxoglutarate + NADPH + H+ (R00114, EC 1.4.1.13). Catalysed by glutamate synthase (NADPH) large chain: AOA12_06620, AOA12_09875; glutamate synthase (NADPH) small chain: gltD.
- CO2 => HCO3-. HCO3- + H+ <=> CO2 + H2O (R10092, EC 4.2.1.1). Catalysed by carbonic anhydrase: AOA12_08075.
- 2-Nitropropane => Nitrite. Ethylnitronate + Oxygen + Reduced FMN <=> Acetaldehyde + Nitrite + FMN + H2O (R00025, EC 1.13.12.16). Catalysed by nitronate monooxygenase: AOA12_02930, AOA12_05005, AOA12_18085.

Other genes on the map
- AOA12_10595: nitrate transporter [K02575]
